Organism: Triticum dicoccoides
Source: MapMan bin assignment (PLAZA 5.0)

Genes assigned to this bin (2):
- LOC119363591 (zeta-carotene desaturase, chloroplastic/chromoplastic)
- TRIDC2AG032610

MapMan bin: Secondary metabolism > terpenoids > carotenoid biosynthesis > carotenes > zeta-carotene desaturase (ZDS)
Identifier: 9.1.6.1.4
Parent bin: Secondary metabolism > terpenoids > carotenoid biosynthesis > carotenes
